MapMan bin: Cell cycle organisation > DNA replication > initiation > replicated DNA checkpoint protein (TopBP1)
Species: Brachypodium distachyon
Database: MapMan bin assignment (PLAZA 5.0)
Identifier: 13.2.2.4
Parent bin: Cell cycle organisation > DNA replication > initiation

Genes assigned to this bin (1):
- LOC100841278 (BRCT domain-containing protein At4g02110)
